# Epithelial cell signaling in Helicobacter pylori infection - Arcobacter iocasae
KEGG pathway aie05120
Organism: Arcobacter iocasae (Prokaryotes > Bacteria > Campylobacterota > Arcobacter)
The steps and any description are KEGG's general ones. This genome's genes are matched to them by orthology.
Only part of this genome's gene assignments is listed here.
Class: Human Diseases > Infectious disease: bacterial

Interactions and regulation (reference wiring, genes placed by orthology)
* Ammonia is linked to the complex of ureC + LXN10_11750 [ureAB] (relation type not given).

Genes
* ureC (LXN10_11755): urease subunit alpha [K01428; EC 3.5.1.5]
* LXN10_11750: urease subunit gamma [K14048; EC 3.5.1.5]
